Organism: Kingella denitrificans ATCC 33394. Proteins placed by automatic annotation (unreviewed entries).

Member: preQ1 synthase (EC 1.7.1.13). Genes: queF (HMPREF9098_1885, F0F1A0)
  7-aminomethyl-7-carbaguanine + 2 NADP(+) = 7-cyano-7-carbaguanine + 2 NADPH + 3 H(+) [RHEA:13409]
Member: tRNA-guanosine(34) preQ1 transglycosylase (EC 2.4.2.29). Genes: tgt (HMPREF9098_0810, F0EY76)
  7-aminomethyl-7-carbaguanine + guanosine(34) in tRNA = 7-aminomethyl-7-carbaguanosine(34) in tRNA + guanine [RHEA:24104]
Member: S-adenosylmethionine:tRNA ribosyltransferase-isomerase (EC 2.4.99.17). Genes: queA (HMPREF9098_0453, F0EX75)
  7-aminomethyl-7-carbaguanosine(34) in tRNA + S-adenosyl-L-methionine = epoxyqueuosine(34) in tRNA + adenine + L-methionine + 2 H(+) [RHEA:32155]
Member: epoxyqueuosine reductase (EC 1.17.99.6). Genes: queH (HMPREF9098_0151, F0EWB8)
  epoxyqueuosine(34) in tRNA + AH2 = queuosine(34) in tRNA + A + H2O [RHEA:32159]

Pathway: tRNA-queuosine biosynthesis (trna modification) in Kingella denitrificans ATCC 33394.
